One subsystem of AGORA2 Corynebacterium pseudodiphtheriticum ERR2221235, a genome-scale metabolic model of Corynebacterium pseudodiphtheriticum ERR2221235, version 2.01: 3 reactions and 2 genes.

1. ATP:(R)-Glycerate 3-Phosphotransferase Ec:2.7.1.31
   ATP + D-glycerate -> 3-Phospho-D-glycerate + ADP + H+  (cytosol)
   Genes: ERR2221235.contigs.RAST.CDS.2328

2. Isocitrate:NADP+ Oxidoreductase (Decarboxylating) Ec:1.1.1.42
   Isocitrate + NADP+ <-> oxalatosuccinate(3-) + H+ + NADPH  (cytosol)
   Genes: ERR2221235.contigs.RAST.CDS.741

3. Oxalosuccinate:NADP+ Oxidoreductase (Decarboxylating) Ec:1.1.1.42
   oxalatosuccinate(3-) + H+ -> 2-Oxoglutarate + CO2  (cytosol)
   Genes: ERR2221235.contigs.RAST.CDS.741

Genes: ERR2221235.contigs.RAST.CDS.741, ERR2221235.contigs.RAST.CDS.2328

Subsystem: Unassigned